Organism: Kurthia sibirica. Proteins placed by automatic annotation (unreviewed entries).

Sub-pathway: heme O from protoheme
Step 1 of 1: heme o synthase (EC 2.5.1.141). Genes: ctaB (DEX24_05865, A0A2U3AND7)
  heme b + (2E,6E)-farnesyl diphosphate + H2O = Fe(II)-heme o + diphosphate [RHEA:28070]

Pathway: heme O biosynthesis (porphyrin-containing compound metabolism) in Kurthia sibirica.
